NAD(+) biosynthesis in Idiomarina xiamenensis 10-D-4

Class: Cofactor biosynthesis. Proteins placed by automatic annotation (unreviewed entries).

Sub-pathway: iminoaspartate from L-aspartate (oxidase route)
Step 1 of 1: L-aspartate oxidase (EC 1.4.3.16). Genes: A10D4_04340 (K2KDL0)
  L-aspartate + O2 = iminosuccinate + H2O2 [RHEA:25876]

Sub-pathway: quinolinate from iminoaspartate
Step 1 of 1: quinolinate synthase (EC 2.5.1.72). Genes: nadA (A10D4_07161, K2JKB5)
  iminosuccinate + dihydroxyacetone phosphate = quinolinate + phosphate + 2 H2O + H(+) [RHEA:25888]

Sub-pathway: nicotinate D-ribonucleotide from quinolinate
Step 1 of 1: nicotinate-nucleotide diphosphorylase (carboxylating) (EC 2.4.2.19). Genes: A10D4_03190 (K2JP96)
  nicotinate beta-D-ribonucleotide + CO2 + diphosphate = quinolinate + 5-phospho-alpha-D-ribose 1-diphosphate + 2 H(+) [RHEA:12733]

Sub-pathway: deamido-NAD(+) from nicotinate D-ribonucleotide
Step 1 of 1: nicotinate-nucleotide adenylyltransferase (EC 2.7.7.18). Genes: nadD (A10D4_09374, K2KJN7)
  nicotinate beta-D-ribonucleotide + ATP + H(+) = deamido-NAD(+) + diphosphate [RHEA:22860]

Sub-pathway: NAD(+) from deamido-NAD(+) (L-Gln route)
Step 1 of 1: NAD(+) synthase (glutamine-hydrolyzing) (EC 6.3.5.1). Genes: nadE (A10D4_12101, K2JYN2)
  deamido-NAD(+) + L-glutamine + ATP + H2O = L-glutamate + AMP + diphosphate + NAD(+) + H(+) [RHEA:24384]
